L-valine biosynthesis in Propioniciclava flava

Class: Amino-acid biosynthesis. Proteins placed by automatic annotation (unreviewed entries).

Sub-pathway: L-valine from pyruvate
Step 1 of 4: acetolactate synthase (EC 2.2.1.6). Genes: C1706_00760 (A0A4Q2EJH2), C1706_00755 (A0A4Q2EKF0)
  2 pyruvate + H(+) = (2S)-2-acetolactate + CO2 [RHEA:25249]
Step 2 of 4: ketol-acid reductoisomerase (NADP(+)) (EC 1.1.1.86); ketol-acid reductoisomerase [NAD(P)(+)] (EC 1.1.1.383). Genes: ilvC (C1706_00765, A0A4Q2ELC4)
  (2R)-2,3-dihydroxy-3-methylbutanoate + NADP(+) = (2S)-2-acetolactate + NADPH + H(+) [RHEA:22068]
  (2R,3R)-2,3-dihydroxy-3-methylpentanoate + NADP(+) = (S)-2-ethyl-2-hydroxy-3-oxobutanoate + NADPH + H(+) [RHEA:13493]
Step 3 of 4: dihydroxy-acid dehydratase (EC 4.2.1.9). Genes: ilvD (C1706_05900, A0A4V1Q7I2)
  (2R,3R)-2,3-dihydroxy-3-methylpentanoate = (S)-3-methyl-2-oxopentanoate + H2O [RHEA:27694]
  (2R)-2,3-dihydroxy-3-methylbutanoate = 3-methyl-2-oxobutanoate + H2O [RHEA:24809]
Step 4 of 4: branched-chain-amino-acid transaminase (EC 2.6.1.42). Genes: C1706_00785 (A0A4Q2EM30)
  L-leucine + 2-oxoglutarate = 4-methyl-2-oxopentanoate + L-glutamate [RHEA:18321]
  L-valine + 2-oxoglutarate = 3-methyl-2-oxobutanoate + L-glutamate [RHEA:24813]
  L-isoleucine + 2-oxoglutarate = (S)-3-methyl-2-oxopentanoate + L-glutamate [RHEA:24801]
